Gluconeogenesis

Organism: Dictyostelium discoideum
Source: Reactome R-DDI-70263; GO: gluconeogenesis (GO:0006094)

Inferred computationally, by protein orthology, from the curated human pathway; names of forms and residue numbers follow that pathway's proteins.

References, PMID: 31335066

Parent pathway: Glucose metabolism

Steps, following the curated links (steps without a link are placed after those that make their inputs):

Step 1: PCK1 phosphorylates OA to yield PEP
Reaction: OA + GTP -> PEP + CO2 + GDP
Compartment: cytosol
Enzyme or catalyst: PCK1 (pck2), phosphoenolpyruvate carboxykinase (GTP) activity (EC 4.1.1.32)
Where:
  OA = oxaloacetate(2-)
  PEP = phosphonatoenolpyruvate
References, PMID: 11851336
Followed by: step 2

Step 2: Enolase dimers (ENO1,2,3) convert PEP to 2PG
Reaction: PEP + H2O -> 2PG
Compartment: cytosol
Enzyme or catalyst: enolase dimer, phosphopyruvate hydratase activity (active unit: ENO monomers) (EC 4.2.1.11)
Where:
  2PG = 2-phosphonato-D-glycerate(3-)
  enolase dimer = any of enolase 1 dimer, (alpha), enolase 2 dimer, (gamma, neuronal), enolase 4 dimer
  enolase 1 dimer, (alpha) = complex of Mg2+, 2 Homologues of ENO1
  Homologues of ENO1 = any of ENO1 (enoA), ENO1 (enoB)
  enolase 2 dimer, (gamma, neuronal) = complex of Mg2+, 2 Homologues of ENO2
  Homologues of ENO2 = any of ENO2 (enoA), ENO2 (enoB)
  enolase 4 dimer = complex of 2 Homologues of ENO4, Mg2+
  Homologues of ENO4 = any of ENO4 (enoA), ENO4 (enoB)
References, PMID: 23446454, 3529090, 11506403, 3208766
Followed by: step 3

Step 3: PGAM dimers isomerise 2PG to 3PG
Reaction: 2PG -> 3PG
Compartment: cytosol
Enzyme or catalyst: PGAM dimers, phosphoglycerate mutase activity (active unit: PGAM monomers) (EC 5.4.2.11, 5.4.2.12)
Where:
  3PG = 3-phosphonato-D-glycerate(3-)
  PGAM dimers = any of phosphoglycerate mutase 1 dimer, phosphoglycerate mutase 2 dimer
  phosphoglycerate mutase 1 dimer = complex of 2 PGAM1 (gpmA)
  phosphoglycerate mutase 2 dimer = complex of 2 PGAM2 (gpmA)
References, PMID: 8447317, 4827367, 15710582
Followed by: step 4

Step 4: PGK complexes (PGK1,2) phosphorylate 3PG to form 1,3BPG
Reaction: 3PG + ATP -> 1,3BPG + ADP
Compartment: cytosol
Enzyme or catalyst: PGK complexes, phosphoglycerate kinase activity (active unit: PGK monomers) (EC 2.7.2.3)
Where:
  1,3BPG = 3-phosphonato-D-glyceroyl phosphate(4-)
  PGK complexes = any of PGK1 complex, PGK2 complex
  PGK1 complex = complex of Mg2+, PGK1 (pgkA)
  PGK2 complex = complex of Mg2+, PGK2 (pgkA)
References, PMID: 5009693, 6771269, 7391027, 1278465
Followed by: step 5
Leads on, in another pathway, to: BPGM dimer isomerises 1,3BPG to 2,3BPG (in Glycolysis)

Step 5: GAPDH tetramers reduce 1,3BPG to GA3P
Reaction: NADH + 1,3BPG + H+ -> Pi + NAD + GA3P
Compartment: cytosol
Enzyme or catalyst: GAPDH tetramers, glyceraldehyde-3-phosphate dehydrogenase (NAD+) (phosphorylating) activity (active unit: GAPDH monomers) (EC 1.2.1.12)
Where:
  GA3P = D-glyceraldehyde 3-phosphate(2-)
  GAPDH tetramers = any of glyceraldehyde-3-phosphate dehydrogenase tetramer, glyceraldehyde-3-phosphate dehydrogenase, testis-specific, tetramer
  glyceraldehyde-3-phosphate dehydrogenase tetramer = complex of 4 GAPDH (gpdA)
  glyceraldehyde-3-phosphate dehydrogenase, testis-specific, tetramer = complex of 4 GAPDHS (gpdA)
References, PMID: 3170585, 10714828, 183598, 7144574
Followed by: step 7, step 6

Step 6: TPI1 dimer isomerizes GA3P to DHAP
Reaction: GA3P -> DHAP
Compartment: cytosol
Enzyme or catalyst: TPI1 dimer, triose-phosphate isomerase activity (active unit: TPI1 (tpiA)) (EC 5.3.1.1)
Where:
  DHAP = glycerone phosphate(2-)
  TPI1 dimer = complex of 2 TPI1 (tpiA)
References, PMID: 8571957, 6434534
Followed by: step 7

Step 7: Aldolase tetramers convert GA3P and DHAP to F1,6PP
Reaction: GA3P + DHAP -> F1,6PP
Compartment: cytosol
Enzyme or catalyst: aldolase tetramer, fructose-bisphosphate aldolase activity (active unit: aldolase monomer) (EC 4.1.2.13)
Where:
  F1,6PP = beta-D-fructofuranose 1,6-bisphosphate(4-)
  aldolase tetramer = any of ALDOB tetramer, fructose-bisphosphate aldolase C, class I holoenzyme
  ALDOB tetramer = complex of 4 ALDOB (fba)
  fructose-bisphosphate aldolase C, class I holoenzyme = complex of 4 ALDOC (fba)(1-364)
References, PMID: 3355497, 7717389
Followed by: step 8

Step 8: FBP tetramers hydrolyze F1,6PP to Fru(6)P
Reaction: H2O + F1,6PP -> Fru(6)P + Pi
Compartment: cytosol
Enzyme or catalyst: FBP tetramer, fructose 1,6-bisphosphate 1-phosphatase activity (active unit: FBP monomers) (EC 3.1.3.11)
Negative regulators: AMP
Where:
  Fru(6)P = beta-D-fructofuranose 6-phosphate(2-)
  FBP tetramer = any of FBP1 tetramer, FBP2 tetramer
  FBP1 tetramer = complex of 4 Mg2+, 4 FBP1
  FBP2 tetramer = complex of 4 Mg2+, 4 FBP2
References, PMID: 9678974, 9382095
Followed by: step 9

Step 9: GPI dimer isomerizes Fru(6)P to G6P
Reaction: Fru(6)P -> G6P
Compartment: cytosol
Enzyme or catalyst: GPI dimer, glucose-6-phosphate isomerase activity (active unit: GPI) (EC 5.3.1.9)
Where:
  G6P = alpha-D-glucose 6-phosphate(2-)
  GPI dimer = complex of 2 GPI
References, PMID: 7989588, 13538944
Leads on, in another pathway, to: G6PD multimers dehydrogenate G6P (in Pentose phosphate pathway); PGM2L1:Mg2+ phosphorylates G6P to G1,6BP (in Glycolysis)

Other enzymes or compartments for the same reactions (alternatives, not further steps):

Alternative to step 1: PCK2 phosphorylates OA to yield PEP
Reaction: OA + GTP -> CO2 + GDP + PEP
Compartment: mitochondrial matrix
Enzyme or catalyst: PCK2, phosphoenolpyruvate carboxykinase (GTP) activity (active unit: PCK2) (EC 4.1.1.32)
References, PMID: 9657976, 8645161

Participating genes (10): enoA, enoB, fba, fbp, gpdA, gpi, gpmA, pck2, pgkA, tpiA